# Solute transport > primary active transport > P-type ATPase superfamily > P4 family > phospholipid flippase complex > P4-type ATPase component ALA

Organism: Tripterygium wilfordii
Source: MapMan bin assignment (PLAZA 5.0)

Genes assigned to this bin (14):
TWI09G1234, TWI12G0751, TWI18G0625, TWI31G0097, TWI31G1333, TWI31G1494, TWI38G0093, TWI53G0402, TWI59G1209, TWI75G0944, TWI79G0497, TWI79G0991, TWI79G1364, TWI81G0074

Identifier: 24.1.2.4.1.1
Parent bin: Solute transport > primary active transport > P-type ATPase superfamily > P4 family > phospholipid flippase complex
